(R)-pantothenate biosynthesis in Leifsonia soli

Class: Cofactor biosynthesis. Proteins placed by automatic annotation (unreviewed entries).

Sub-pathway: (R)-pantoate from 3-methyl-2-oxobutanoate
Step 1 of 2: 3-methyl-2-oxobutanoate hydroxymethyltransferase (EC 2.1.2.11). Genes: panB (BJ963_001299, A0A852SZB3)
  (6R)-5,10-methylene-5,6,7,8-tetrahydrofolate + 3-methyl-2-oxobutanoate + H2O = 2-dehydropantoate + (6S)-5,6,7,8-tetrahydrofolate [RHEA:11824]
Step 2 of 2: 2-dehydropantoate 2-reductase (EC 1.1.1.169). Genes: BJ963_000422 (A0A852SW07), BJ963_000643 (A0A852SX06), BJ963_003330 (A0A852T4K1)
  (R)-pantoate + NADP(+) = 2-dehydropantoate + NADPH + H(+) [RHEA:16233]

Sub-pathway: beta-alanine from L-aspartate
Step 1 of 1: aspartate 1-decarboxylase (EC 4.1.1.11). Genes: panD (BJ963_001045, A0A852SWM2)
  L-aspartate + H(+) = beta-alanine + CO2 [RHEA:19497]

Sub-pathway: (R)-pantothenate from (R)-pantoate and beta-alanine
Step 1 of 1: pantoate--beta-alanine ligase (AMP-forming) (EC 6.3.2.1). Genes: panC (BJ963_002069, A0A852T1Q4)
  (R)-pantoate + beta-alanine + ATP = (R)-pantothenate + AMP + diphosphate + H(+) [RHEA:10912]
